One subsystem of EMBL GEMs Altererythrobacter ishigakiensis NBRC 107699, a genome-scale metabolic model of Altererythrobacter ishigakiensis NBRC 107699: 10 reactions and 9 genes.
The model file names no subsystems; reactions are grouped by the subsystem or pathway that their identifiers have in BiGG, VMH, KEGG or MetaCyc, so a group may be only a fragment of its pathway.

1. Oxoglutarate dehydrogenase (dihydrolipoamide S-succinyltransferase), EC 2.3.1.61
   CoA + S Succinyldihydrolipoamide => Succinyl-CoA + Dihydrolipoamide  (cytosol)
   Genes: WP_067598958.1

2. Succinyl-CoA synthetase (ADP-forming), EC 6.2.1.5
   ATP + CoA + Succinate <=> ADP + Phosphate + Succinyl-CoA  (cytosol)
   Genes: WP_067597012.1 and WP_067598963.1

3. Fumarase, EC 4.2.1.2
   Fumarate + H2O <=> L-Malate  (cytosol)
   Genes: WP_067596813.1

4. Malate dehydrogenase, EC 1.1.1.37
   L-Malate + NAD+ <=> H+ + NADH + Oxaloacetate  (cytosol)
   Genes: WP_067598969.1

5. Citrate synthase, EC 2.3.3.3
   Acetyl-CoA + H2O + Oxaloacetate => Citrate + CoA + H+  (cytosol)
   Genes: WP_067599540.1

6. Aconitase, EC 4.2.1.3
   Citrate <=> Isocitrate  (cytosol)
   Genes: WP_067601996.1

7. Aconitase (half-reaction B, Isocitrate hydro-lyase), EC 4.2.1.3
   Cis-Aconitate + H2O <=> Isocitrate  (cytosol)
   Genes: WP_067601996.1

8. Isocitrate dehydrogenase (NADP), EC 1.1.1.42
   Isocitrate + NADP+ <=> 2-Oxoglutarate + CO2 + NADPH  (cytosol)
   Genes: WP_067599060.1

9. Aconitase (half-reaction A, Citrate hydro-lyase), EC 4.2.1.3
   Citrate <=> Cis-Aconitate + H2O  (cytosol)
   Genes: WP_067601996.1

10. Citrate lyase, EC 4.1.3.6
   Citrate => Acetate + Oxaloacetate  (cytosol)
   Genes: WP_083984759.1

Subsystem: Citric Acid Cycle